MapMan bin: Cellular respiration > oxidative phosphorylation > cytochrome c oxidase complex > accessory assembly components > component COX17
Species: Lotus japonicus
Database: MapMan bin assignment (PLAZA 5.0)
Identifier: 2.4.5.2.5
Parent bin: Cellular respiration > oxidative phosphorylation > cytochrome c oxidase complex > accessory assembly components

Genes assigned to this bin (2):
- Lj5g0028047
- Lj3g0008482
